Transport, extracellular in Saccharopolyspora erythraea NRRL 2338
Subsystem of EMBL GEMs Saccharopolyspora erythraea NRRL 2338, a genome-scale metabolic model of Saccharopolyspora erythraea NRRL 2338. It holds 52 reactions and 45 genes.
The model file names no subsystems; reactions are grouped by the subsystem or pathway that their identifiers have in BiGG, VMH, KEGG or MetaCyc, so a group may be only a fragment of its pathway.

- 4-Aminobutanoate [extracellular space] + H+ [extracellular space] <=> 4-Aminobutanoate [cytosol] + H+ [cytosol]. 4 aminobutyrate reversible transport in via proton symport, encoded by SACE_RS14690 [WP_009949812_1].
- Acetaldehyde [extracellular space] <=> Acetaldehyde [cytosol]. Acetaldehyde reversible transport, spontaneous (no gene).
- N-Acetylneuraminate [extracellular space] + H+ [extracellular space] => N-Acetylneuraminate [cytosol] + H+ [cytosol]. N-acetylneuraminate proton symport, encoded by SACE_RS24850 [WP_009942465_1] or WP_009949911.1.
- L-Alanine [extracellular space] + Sodium [extracellular space] => L-Alanine [cytosol] + Sodium [cytosol]. Alanine-Sodium symporter, encoded by SACE_RS23570 [WP_009951585_1].
- L-Arginine [extracellular space] + H+ [extracellular space] => L-Arginine [cytosol] + H+ [cytosol]. L arganine reversible transport via proton symport, encoded by SACE_RS26865 [WP_009944621_1] or SACE_RS20130 [WP_009946786_1].
- L-Arginine [extracellular space] <=> L-Arginine [cytosol]. ARGtiDF, encoded by SACE_RS25080 [WP_009942418_1].
- L-Aspartate [extracellular space] + 2 H+ [extracellular space] => L-Aspartate [cytosol] + 2 H+ [cytosol]. Aspartate transport via proton symport (2 H), encoded by dctA [WP_009942575_1].
- Benzoate [extracellular space] <=> Benzoate [cytosol]. Benzoate transport (diffusion), spontaneous (no gene).
- ATP [cytosol] + 2 Calcium [cytosol] + H2O [cytosol] => ADP [cytosol] + Phosphate [cytosol] + 2 Calcium [extracellular space] + H+ [extracellular space]. CAATPS, encoded by SACE_RS18460 [WP_011874158_1].
- Choline [extracellular space] + H+ [extracellular space] <=> Choline [cytosol] + H+ [cytosol]. Choline transport via proton symport, encoded by SACE_RS12150 [WP_009947251_1].
- CO2 [extracellular space] <=> CO2 [cytosol]. CO2 transporter via diffusion, spontaneous (no gene).
- Deoxyadenosine [extracellular space] + H+ [extracellular space] => Deoxyadenosine [cytosol] + H+ [cytosol]. Deoxyadenosine transport in via proton symport, encoded by SACE_RS34815 [WP_009944523_1].
- Deoxycytidine [extracellular space] + H+ [extracellular space] => Deoxycytidine [cytosol] + H+ [cytosol]. Deoxycytidine transport in via proton symport, encoded by WP_081468222.1.
- H+ [extracellular space] + D-Lactate [extracellular space] <=> H+ [cytosol] + D-Lactate [cytosol]. D lactate transport via proton symport, encoded by SACE_RS20660 [WP_009950056_1].
- ATP [cytosol] + H2O [cytosol] + Deoxyribose [extracellular space] => ADP [cytosol] + H+ [cytosol] + Phosphate [cytosol] + Deoxyribose [cytosol]. Deoxyribose transport via ABC system, no gene assigned.
- Ethanolamine [extracellular space] <=> Ethanolamine [cytosol]. Ethanolamine transport via diffusion  extracellular, no gene assigned.
- L-Fucose [extracellular space] + H+ [extracellular space] <=> L-Fucose [cytosol] + H+ [cytosol]. L-fucose transport via proton symport, no gene assigned.
- Fumarate [extracellular space] + 2 H+ [extracellular space] => Fumarate [cytosol] + 2 H+ [cytosol]. Fumarate transport via proton symport (2 H), encoded by dctA [WP_009942575_1].
- D-Glucose [extracellular space] + H+ [extracellular space] => D-Glucose [cytosol] + H+ [cytosol]. D-glucose transport in via proton symport, encoded by SACE_RS12570 [WP_009951262_1].
- D-Glyceraldehyde [extracellular space] <=> D-Glyceraldehyde [cytosol]. Glyceraldehyde facilitated diffusion, encoded by SACE_RS20720 [WP_009951386_1] or SACE_RS31355 [WP_011875065_1].
- Glycolate [extracellular space] + H+ [extracellular space] <=> Glycolate [cytosol] + H+ [cytosol]. Glycolate transport via proton symport, reversible, encoded by SACE_RS20660 [WP_009950056_1].
- Glycerol [cytosol] <=> Glycerol [extracellular space]. Glycerol transport via channel, encoded by SACE_RS20720 [WP_009951386_1] or SACE_RS31355 [WP_011875065_1].
- Glycine [extracellular space] + H+ [extracellular space] <=> Glycine [cytosol] + H+ [cytosol]. Glycine reversible transport via proton symport, encoded by SACE_RS10365 [WP_009943001_1] or SACE_RS27335 [WP_011874810_1].
- Guanosine [extracellular space] + H+ [extracellular space] => Guanosine [cytosol] + H+ [cytosol]. Guanosine transport in via proton symport, encoded by SACE_RS34815 [WP_009944523_1].
- Guanine [extracellular space] + H+ [extracellular space] => Guanine [cytosol] + H+ [cytosol]. Guanine reversible transport via proton symport, encoded by SACE_RS03000 [WP_009945149_1] or SACE_RS06145 [WP_009945402_1].
- H2O [extracellular space] <=> H2O [cytosol]. H2O transport via diffusion, spontaneous (no gene).
- Hydrogen sulfide [extracellular space] <=> Hydrogen sulfide [cytosol]. H2St, spontaneous (no gene).
- H+ [extracellular space] + Hypoxanthine [extracellular space] => H+ [cytosol] + Hypoxanthine [cytosol]. Hypoxanthine reversible transport via proton symport, encoded by SACE_RS03000 [WP_009945149_1] or SACE_RS06145 [WP_009945402_1].
- H+ [extracellular space] + L-Idonate [extracellular space] <=> H+ [cytosol] + L-Idonate [cytosol]. L-idonate transport via proton symport, reversible (EC 3.6.3), encoded by SACE_RS25595 [WP_009951460_1].
- H+ [extracellular space] + Potassium [extracellular space] => H+ [cytosol] + Potassium [cytosol]. Potassium reversible transport  via proton symport, encoded by WP_009950504.1 or WP_029621393.1 or (WP_029621393.1 and WP_085982005.1).
- H+ [extracellular space] + Lactose [extracellular space] <=> H+ [cytosol] + Lactose [cytosol]. Lactose transport via proton symport, no gene assigned.
- H+ [extracellular space] + L-Lactate [extracellular space] <=> H+ [cytosol] + L-Lactate [cytosol]. L lactate reversible transport via proton symport, encoded by SACE_RS20660 [WP_009950056_1].
- H+ [extracellular space] + L-Lysine [extracellular space] => H+ [cytosol] + L-Lysine [cytosol]. L lysine reversible transport via proton symport, encoded by SACE_RS20130 [WP_009946786_1].
- L-Lysine [extracellular space] <=> L-Lysine [cytosol]. LYStiDF, encoded by SACE_RS25080 [WP_009942418_1].
- 2 H+ [extracellular space] + L-Malate [extracellular space] => 2 H+ [cytosol] + L-Malate [cytosol]. Malate transport via proton symport (2 H), encoded by dctA [WP_009942575_1].
- 2-Oxoglutarate [cytosol] + L-Malate [extracellular space] <=> L-Malate [cytosol] + 2-Oxoglutarate [extracellular space]. Alpha ketoglutaratemalate transporter, encoded by SACE_RS07920 [WP_009950157_1].
- 2-Oxoglutarate [extracellular space] + H+ [extracellular space] <=> 2-Oxoglutarate [cytosol] + H+ [cytosol]. 2 oxoglutarate reversible transport via symport, encoded by SACE_RS25190 [WP_009942395_1] or SACE_RS27225 [WP_009948236_1] or SACE_RS00465 [WP_009950875_1].
- Sodium [cytosol] + H+ [extracellular space] => H+ [cytosol] + Sodium [extracellular space]. Sodium proton antiporter  HNA is 11, encoded by SACE_RS29600 [WP_009944388_1] or mbhE [WP_009945073_1] or SACE_RS31475 [WP_009945075_1] or SACE_RS31470 [WP_009945076_1] or SACE_RS31465 [WP_009945077_1] or mnhG [WP_009945081_1] or SACE_RS23190 [WP_009948899_1] or SACE_RS25720 [WP_009951273_1].
- Ammonium [extracellular space] <=> Ammonium [cytosol]. Ammonia reversible transport, encoded by SACE_RS29070 [WP_011874929_1] (can also be spontaneous).
- Nitric oxide [extracellular space] <=> Nitric oxide [cytosol]. NO transport (diffusion), no gene assigned.
- O2 [extracellular space] <=> O2 [cytosol]. O2 transport  diffusion, spontaneous (no gene).
- Ornithine [extracellular space] <=> Ornithine [cytosol]. Ornithine transport via diffusion, encoded by SACE_RS25080 [WP_009942418_1].
- H+ [extracellular space] + Ornithine [extracellular space] => H+ [cytosol] + Ornithine [cytosol]. Orntithine reversible transport in via proton symport, encoded by SACE_RS20130 [WP_009946786_1].
- H+ [extracellular space] + (R)-Pantothenate [extracellular space] <=> H+ [cytosol] + (R)-Pantothenate [cytosol]. Pantothenate reversible transport via proton symport, encoded by SACE_RS22915 [WP_009948392_1].
- H+ [extracellular space] + L-Proline [extracellular space] <=> H+ [cytosol] + L-Proline [cytosol]. L proline reversible transport via proton symport, encoded by SACE_RS27000 [WP_009944588_1] or SACE_RS30480 [WP_009946032_1] or SACE_RS15975 [WP_009946292_1] or SACE_RS27335 [WP_011874810_1].
- Sodium [extracellular space] + L-Proline [extracellular space] => Sodium [cytosol] + L-Proline [cytosol]. Na+/Proline-L symporter, encoded by SACE_RS27000 [WP_009944588_1] or SACE_RS29100 [WP_011874934_1].
- Spermidine [cytosol] + H+ [extracellular space] => H+ [cytosol] + Spermidine [extracellular space]. Spermidine transport out via proton antiport, encoded by SACE_RS05460 [WP_009946551_1].
- 2 H+ [extracellular space] + Succinate [extracellular space] => 2 H+ [cytosol] + Succinate [cytosol]. Succinate transport via proton symport (2 H), encoded by dctA [WP_009942575_1].
- H+ [extracellular space] + Succinate [extracellular space] <=> H+ [cytosol] + Succinate [cytosol]. Succinate transport via proton symport, encoded by dctA [WP_009942575_1] or SACE_RS00465 [WP_009950875_1] or SACE_RS27650 [WP_011874830_1].
- Urea [extracellular space] <=> Urea [cytosol]. Urea transport via facilitate diffusion, encoded by SACE_RS09455 [WP_009942583_1] or SACE_RS20720 [WP_009951386_1] or SACE_RS31355 [WP_011875065_1].
- H+ [extracellular space] + Uridine [extracellular space] => H+ [cytosol] + Uridine [cytosol]. Uridine transport in via proton symport, encoded by WP_081468222.1.
- H+ [extracellular space] + Xanthosine [extracellular space] <=> H+ [cytosol] + Xanthosine [cytosol]. Xanthosine transport in via proton symport, encoded by SACE_RS34815 [WP_009944523_1].

Genes: SACE_RS14690, SACE_RS24850, WP_009949911.1, SACE_RS07920, SACE_RS25190, SACE_RS27225, SACE_RS00465, SACE_RS23570, SACE_RS26865, SACE_RS20130, SACE_RS25080, dctA, SACE_RS18460, SACE_RS12150, SACE_RS34815, WP_081468222.1, SACE_RS20660, SACE_RS12570, SACE_RS20720, SACE_RS31355, SACE_RS10365, SACE_RS27335, SACE_RS03000, SACE_RS06145, SACE_RS25595, WP_009950504.1, WP_029621393.1, WP_085982005.1, SACE_RS29600, mbhE, SACE_RS31475, SACE_RS31470, SACE_RS31465, mnhG, SACE_RS23190, SACE_RS25720, SACE_RS29070, SACE_RS22915, SACE_RS27000, SACE_RS30480, SACE_RS15975, SACE_RS29100, SACE_RS05460, SACE_RS27650, SACE_RS09455